Organism: Vitis vinifera

Inferred computationally, by protein orthology, from the curated rice pathway; names of forms and residue numbers follow that pathway's proteins.

Steps in order:

(1) L-Glu converts to NAcGlu
Reaction: L-Glu + Ac-CoA -> NAcGlu + CoA-SH
Location: plastid stroma
Enzyme or catalyst: Homologues of Aminoacid-N-acetyltransferase, L-glutamate N-acetyltransferase activity, acting on acetyl-CoA as donor (EC 2.3.1.1)
Where:
  L-Glu = L-glutamate(1-)
  Ac-CoA = acetyl-CoA(4-)
  NAcGlu = N-acetyl-L-glutamic acid
  CoA-SH = coenzyme A(4-)
  Homologues of Aminoacid-N-acetyltransferase = any of Vitvi00g04449, Vitvi07g04669
Leads to: step 2

(2) Conversion of NAcGlu to N-acetylglutamyl phosphate
Reaction: NAcGlu + ATP -> N-acetylglutamyl-phosphate + ADP
Location: plastid stroma
Enzyme or catalyst: Vitvi04g00267, acetylglutamate kinase activity (EC 2.7.2.8)
Where:
  N-acetylglutamyl-phosphate = N-acetyl-L-gamma-glutamyl phosphate
Leads to: step 3

(3) Conversion of N-acetylglutamyl phosphate to N-acetyl-L-glutamate-5-semialdehyde
Reaction: N-acetylglutamyl-phosphate + NADPH -> N-acetyl-L-glutamate 5-semialdehyde + NADP+ + Pi
Location: plastid stroma
Enzyme or catalyst: Vitvi03g01544, N-acetyl-gamma-glutamyl-phosphate reductase (NADP+) activity (EC 1.2.1.38)
Where:
  N-acetyl-L-glutamate 5-semialdehyde = 2-acetamido-5-oxopentanoic acid
Leads to: step 4

(4) Conversion of L-Glu to N-acetyl-L-ornithine
Reaction: L-Glu + N-acetyl-L-glutamate 5-semialdehyde -> N-acetyl-L-ornithine + 2OG
Location: plastid stroma
Enzyme or catalyst: Homologues of acetylornithine transaminase, aspartate-semialdehyde dehydrogenase (NADP+) activity (EC 1.2.1.11)
Where:
  N-acetyl-L-ornithine = N(2)-acetyl-L-ornithine
  2OG = 2-oxoglutarate(2-)
  Homologues of acetylornithine transaminase = any of Vitvi09g00794, Vitvi19g01655
Leads to: step 5, step 6

(5) Synthesis of L-Ornithine catalyzed by acetyltransferase
Reaction: N-acetyl-L-ornithine + L-Glu -> L-Orn + NAcGlu
Location: plastid stroma
Enzyme or catalyst: Vitvi08g01162, L-glutamate N-acetyltransferase activity, acting on acetyl-L-ornithine as donor (EC 2.3.1.35)
Where:
  L-Orn = L-ornithinium(1+)
Leads to: step 7
Leads on, in another pathway, to: ornithine carbamoyltransferase; Ornithine carbamoyltransferase; ornithine carbamoyltransferase (L-ornithine to L-citrulline)

(6) Synthesis of L-Ornithine catalyzed by deacetylase
Reaction: N-acetyl-L-ornithine + H2O -> L-Orn + CH3COO-
Location: plastid stroma
Enzyme or catalyst: Vitvi02g00688, acetylornithine deacetylase activity (EC 3.5.1.16)
Where:
  CH3COO- = acetic acid
Leads to: step 7
Leads on, in another pathway, to: ornithine carbamoyltransferase; ornithine carbamoyltransferase (L-ornithine to L-citrulline)

(7) Conversion of L-Ornithine to L-citrulline
Reaction: L-Orn + CAP -> L-Cit + Pi
Location: plastid stroma
Enzyme or catalyst: Vitvi18g00986, ornithine carbamoyltransferase activity (EC 2.1.3.3)
Where:
  CAP = carbamoyl phosphate
  L-Cit = L-citrulline zwitterion
Follows, from another pathway: arginase
Leads to: step 8

(8) Conversion of L-citrulline to L-argininosuccinate
Reaction: L-Asp + L-Cit + ATP -> N-(L-Arginino)succinate + PPi + adenosine 5'-monophosphate
Location: plastid stroma
Enzyme or catalyst: Vitvi17g00138, argininosuccinate synthase activity (EC 6.3.4.5)
Where:
  L-Asp = L-aspartate(1-)
  N-(L-Arginino)succinate = (N(omega)-L-arginino)succinate(1-)

Participating genes (10): Vitvi00g04449, Vitvi02g00688, Vitvi03g01544, Vitvi04g00267, Vitvi07g04669, Vitvi08g01162, Vitvi09g00794, Vitvi17g00138, Vitvi18g00986, Vitvi19g01655

These steps make up the pathway: Arginine biosynthesis
Plant Reactome R-VVN-1119263; GO: obsolete L-arginine biosynthetic process via ornithine (GO:0042450)

Parent pathway: Amino acid biosynthesis